A KEGG organism pathway
Organism: Janibacter terrae (Prokaryotes > Bacteria > Actinomycetota > Janibacter)
Genes are placed on KEGG's reference pathway by orthology. The organism may not use every step.
Only part of this genome's gene assignments is listed here.

## Reactions
- Cholesterol => Cholest-4-en-3-one. Cholesterol + Oxygen <=> Cholest-4-en-3-one + Hydrogen peroxide (R01459, EC 1.1.3.6). Catalysed by cholesterol oxidase: V3C34_15630.
- 3-[(3aS,4S,5R,7aS)-5-Hydroxy-7a-methyl-1-oxooctahydro-1H-inden-4-yl]-3-oxopropanoyl-CoA => Acetyl-CoA + (3aS,4S,5R,7aS)-5-Hydroxy-7a-methyl-1-oxooctahydro-1H-indene-4-carboxyl-CoA. 3-[(3aS,4S,5R,7aS)-5-Hydroxy-7a-methyl-1-oxooctahydro-1H-inden-4-yl]-3-oxopropanoyl-CoA + CoA <=> (3aS,4S,5R,7aS)-5-Hydroxy-7a-methyl-1-oxooctahydro-1H-indene-4-carboxyl-CoA + Acetyl-CoA (R13479, EC 2.3.1.16). Catalysed by acetyl-CoA acyltransferase: V3C34_05555.
- 9-Carboxy-6-methyl-3,7-dioxononanoyl-CoA => Acetyl-CoA + 7-Carboxy-4-methyl-5-oxoheptanoyl-CoA. 9-Carboxy-6-methyl-3,7-dioxononanoyl-CoA + CoA <=> 7-Carboxy-4-methyl-5-oxoheptanoyl-CoA + Acetyl-CoA (R13483, EC 2.3.1.16). Catalysed by acetyl-CoA acyltransferase: V3C34_05555.
- 3,24-Dioxocholest-4-en-26-oyl-CoA => Propanoyl-CoA + 3-Oxochol-4-en-24-oyl-CoA. 3,24-Dioxocholest-4-en-26-oyl-CoA + CoA <=> 3-Oxochol-4-en-24-oyl-CoA + Propanoyl-CoA (R13467, EC 2.3.1.16). Catalysed by acetyl-CoA acyltransferase: V3C34_05555.
- 3,22-Dioxochol-4-en-24-oyl-CoA => Acetyl-CoA + 3-Oxopregnene-20-carboxyl-CoA. 3,22-Dioxochol-4-en-24-oyl-CoA + CoA <=> 3-Oxopregnene-20-carboxyl-CoA + Acetyl-CoA (R13471, EC 2.3.1.16). Catalysed by acetyl-CoA acyltransferase: V3C34_05555.

Name of this pathway: Steroid degradation - Janibacter terrae
KEGG pathway jtr00984
Class: Metabolism > Xenobiotics biodegradation and metabolism
